A KEGG organism pathway
Organism: Burkholderia pseudomallei 1710b (Prokaryotes > Bacteria > Betaproteobacteria > Burkholderia)
The steps and any description are KEGG's general ones. This genome's genes are matched to them by orthology.

[Reaction sequence 1]
1) Pyruvate + Thiamin diphosphate => 2-(alpha-Hydroxyethyl)thiamine diphosphate. Pyruvate + Thiamin diphosphate <=> 2-(alpha-Hydroxyethyl)thiamine diphosphate + CO2 (R00014, EC 1.2.4.1). Catalysed by pyruvate dehydrogenase E1 component: aceE (BURPS1710b_2746), aceE (BURPS1710b_A0783).
2) 2-(alpha-Hydroxyethyl)thiamine diphosphate + Enzyme N6-(lipoyl)lysine <=> [Dihydrolipoyllysine-residue acetyltransferase] S-acetyldihydrolipoyllysine + Thiamin diphosphate (R03270, EC 1.2.4.1). Catalysed by pyruvate dehydrogenase E1 component: aceE.
3) [Dihydrolipoyllysine-residue acetyltransferase] S-acetyldihydrolipoyllysine <=> Acetyl-CoA + Enzyme N6-(dihydrolipoyl)lysine. Acetyl-CoA + Enzyme N6-(dihydrolipoyl)lysine <=> CoA + [Dihydrolipoyllysine-residue acetyltransferase] S-acetyldihydrolipoyllysine (R02569, EC 2.3.1.12). Catalysed by pyruvate dehydrogenase E2 component (dihydrolipoyllysine-residue acetyltransferase): aceF (BURPS1710b_2744).
Alternative to steps 1-3: Pyruvate => Acetyl-CoA. Pyruvate + CoA + NAD+ <=> Acetyl-CoA + CO2 + NADH + H+ (R00209, EC 1.2.1.104). Catalysed by pyruvate dehydrogenase E1 component: aceE; dihydrolipoyl dehydrogenase: lpdA (BURPS1710b_1926), lpdA (BURPS1710b_2743), lpdA (BURPS1710b_A1408); pyruvate dehydrogenase E2 component (dihydrolipoyllysine-residue acetyltransferase): aceF.
4) Enzyme N6-(dihydrolipoyl)lysine <=> Enzyme N6-(lipoyl)lysine. Enzyme N6-(dihydrolipoyl)lysine + NAD+ <=> Enzyme N6-(lipoyl)lysine + NADH + H+ (R07618, EC 1.8.1.4). Catalysed by dihydrolipoyl dehydrogenase: lpdA.

[Reaction sequence 2]
1) Acetyl-CoA <=> Acetyl phosphate. Acetyl-CoA + Orthophosphate <=> CoA + Acetyl phosphate (R00230, EC 2.3.1.8). Catalysed by phosphate acetyltransferase: BURPS1710b_A1058.
2) Acetyl phosphate <=> Acetate. ATP + Acetate <=> ADP + Acetyl phosphate (R00315, EC 2.7.2.1). Catalysed by acetate kinase: ackA (BURPS1710b_A1060).

[Reaction sequence 3]
1) Phosphoenolpyruvate + CO2 => Oxaloacetate. Orthophosphate + Oxaloacetate <=> H2O + Phosphoenolpyruvate + CO2 (R00345, EC 4.1.1.31). Catalysed by phosphoenolpyruvate carboxylase: ppc (BURPS1710b_1228).
2) Oxaloacetate <=> (S)-Malate. (S)-Malate + NAD+ <=> Oxaloacetate + NADH + H+ (R00342, EC 1.1.1.37). Catalysed by malate dehydrogenase: mdh (BURPS1710b_A0795).

[Further reactions]
(S)-Malate <=> Pyruvate + CO2. (S)-Malate + NADP+ <=> Pyruvate + CO2 + NADPH + H+ (R00216, EC 1.1.1.40). Catalysed by malate dehydrogenase (oxaloacetate-decarboxylating)(NADP+): maeB-2 (BURPS1710b_0019), maeB (BURPS1710b_3474).
Pyruvate <=> Phosphoenolpyruvate. ATP + Pyruvate + H2O <=> AMP + Phosphoenolpyruvate + Orthophosphate (R00199, EC 2.7.9.2). Catalysed by pyruvate, water dikinase: ppsA (BURPS1710b_2561).
Phosphoenolpyruvate => Pyruvate. ATP + Pyruvate <=> ADP + Phosphoenolpyruvate (R00200, EC 2.7.1.40). Catalysed by pyruvate kinase: pyk (BURPS1710b_0996), pyk (BURPS1710b_A1638).
Acetyl phosphate => Acetate. Acetyl phosphate + H2O <=> Acetate + Orthophosphate (R00317, EC 3.6.1.7). Catalysed by acylphosphatase: BURPS1710b_A1279.
Acetate <=> Acetyl adenylate. ATP + Acetate <=> Diphosphate + Acetyl adenylate (R00316, EC 6.2.1.1). Catalysed by acetyl-CoA synthetase: acsA (BURPS1710b_1709), acsA (BURPS1710b_A1939), acsA (BURPS1710b_A2179).
Acetyl adenylate <=> Acetyl-CoA. Acetyl adenylate + CoA <=> AMP + Acetyl-CoA (R00236, EC 6.2.1.1). Catalysed by acetyl-CoA synthetase: acsA.
Acetyl-CoA => Acetoacetyl-CoA. 2 Acetyl-CoA <=> CoA + Acetoacetyl-CoA (R00238, EC 2.3.1.9). Catalysed by acetyl-CoA C-acetyltransferase: BURPS1710b_0286, fadA (BURPS1710b_0579), bktB (BURPS1710b_2325), phbA (BURPS1710b_2330).
Acetyl-CoA => (S)-Malate. (S)-Malate + CoA <=> Acetyl-CoA + H2O + Glyoxylate (R00472, EC 2.3.3.9). Catalysed by malate synthase: aceB (BURPS1710b_2617).
Pyruvate => Acetate. Pyruvate + Ubiquinone + H2O <=> Acetate + Ubiquinol + CO2 (R03145, EC 1.2.5.1). Catalysed by pyruvate dehydrogenase (quinone): poxB (BURPS1710b_0946), poxB (BURPS1710b_A0699).
Acetate <=> Acetyl-CoA. Succinyl-CoA + Acetate <=> Acetyl-CoA + Succinate (R10343, EC 2.8.3.18). Catalysed by succinyl-CoA:acetate CoA-transferase: aarC (BURPS1710b_A2071).
Acetyl-CoA => Malonyl-CoA. ATP + Acetyl-CoA + HCO3- <=> ADP + Orthophosphate + Malonyl-CoA (R00742, EC 6.4.1.2). Catalysed by acetyl-CoA carboxylase, biotin carboxylase subunit: accC (BURPS1710b_3501), accC (BURPS1710b_A1721); acetyl-CoA carboxylase carboxyl transferase subunit alpha: accA (BURPS1710b_2679); acetyl-CoA carboxylase carboxyl transferase subunit beta: accD (BURPS1710b_A0766); acetyl-CoA carboxylase biotin carboxyl carrier protein: accB (BURPS1710b_3500), BURPS1710b_A1722.
Acetyl-CoA => alpha-Isopropylmalate. alpha-Isopropylmalate + CoA <=> Acetyl-CoA + 3-Methyl-2-oxobutanoic acid + H2O (R01213, EC 2.3.3.13). Catalysed by 2-isopropylmalate synthase: leuA (BURPS1710b_0734), leuA (BURPS1710b_1424).
(R)-Lactate => Pyruvate. (R)-Lactate + 2 Ferricytochrome c <=> Pyruvate + 2 Ferrocytochrome c + 2 H+ (R00197, EC 1.1.2.4). Catalysed by D-lactate dehydrogenase (cytochrome): BURPS1710b_3341, BURPS1710b_A0337.
(R)-Lactate <=> Pyruvate. (R)-Lactate + NAD+ <=> Pyruvate + NADH + H+ (R00704, EC 1.1.1.28). Catalysed by D-lactate dehydrogenase: BURPS1710b_3221.
Phosphoenolpyruvate => Pyruvate. Nucleoside triphosphate + Pyruvate <=> NDP + Phosphoenolpyruvate (R02320, EC 2.7.1.40). Catalysed by pyruvate kinase: pyk.
Oxaloacetate <=> Phosphoenolpyruvate. GTP + Oxaloacetate <=> GDP + Phosphoenolpyruvate + CO2 (R00431, EC 4.1.1.32). Catalysed by phosphoenolpyruvate carboxykinase (GTP): BURPS1710b_1574.
Oxaloacetate <=> Phosphoenolpyruvate. ITP + Oxaloacetate <=> IDP + Phosphoenolpyruvate + CO2 (R00726, EC 4.1.1.32). Catalysed by phosphoenolpyruvate carboxykinase (GTP): BURPS1710b_1574.
(S)-Malate <=> Fumarate. (S)-Malate <=> Fumarate + H2O (R01082, EC 4.2.1.2). Catalysed by fumarate hydratase, class I: fumA (BURPS1710b_A1936); fumarate hydratase, class II: fumC (BURPS1710b_2940).
(S)-Lactate => Pyruvate. (S)-Lactate + 2 Ferricytochrome c <=> Pyruvate + 2 Ferrocytochrome c + 2 H+ (R00196, EC 1.1.2.3). Catalysed by L-lactate dehydrogenase (cytochrome): mdlB (BURPS1710b_A0604), lldA (BURPS1710b_A1229).
Ethanol <=> Acetaldehyde. Ethanol + NADP+ <=> Acetaldehyde + NADPH + H+ (R00746, EC 1.1.1.2). Catalysed by alcohol dehydrogenase (NADP+): adhC (BURPS1710b_0372).
Acetaldehyde <=> Acetyl-CoA. Acetaldehyde + CoA + NAD+ <=> Acetyl-CoA + NADH + H+ (R00228, EC 1.2.1.10). Catalysed by acetaldehyde dehydrogenase: mhpF (BURPS1710b_A0891).
Acetaldehyde <=> Acetate. Acetaldehyde + NAD+ + H2O <=> Acetate + NADH + H+ (R00710, EC 1.2.1.3). Catalysed by aldehyde dehydrogenase (NAD+): BURPS1710b_1235, aldA (BURPS1710b_2317).
Acetaldehyde <=> Acetate. Acetaldehyde + NADP+ + H2O <=> Acetate + NADPH + H+ (R00711, EC 1.2.1.-). Catalysed by aldehyde dehydrogenase: acoD (BURPS1710b_0138).
Ethanol <=> Acetaldehyde. Ethanol + NAD+ <=> Acetaldehyde + NADH + H+ (R00754, EC 1.1.1.1). Catalysed by S-(hydroxymethyl)glutathione dehydrogenase / alcohol dehydrogenase: flhA (BURPS1710b_1025); alcohol dehydrogenase, propanol-preferring: BURPS1710b_A1018, adhA (BURPS1710b_A1046); alcohol dehydrogenase: eutG (BURPS1710b_2237).
(R)-S-Lactoylglutathione => (R)-Lactate. (R)-S-Lactoylglutathione + H2O <=> Glutathione + (R)-Lactate (R01736, EC 3.1.2.6). Catalysed by hydroxyacylglutathione hydrolase: glob1 (BURPS1710b_0044), gloB (BURPS1710b_1602).
(R)-Lactaldehyde <=> Methylglyoxal. (R)-Lactaldehyde + NAD+ <=> Methylglyoxal + NADH + H+ (R02527, EC 1.1.1.79). Catalysed by glyoxylate/hydroxypyruvate reductase: BURPS1710b_0544.
(R)-S-Lactoylglutathione <=> Methylglyoxal. (R)-S-Lactoylglutathione <=> Glutathione + Methylglyoxal (R02530, EC 4.4.1.5). Catalysed by lactoylglutathione lyase: gloA (BURPS1710b_0876).

[Other genes on the map]
BURPS1710b_A0882: FMN-dependent dehydrogenase [K29125; EC 1.1.5.15]
tkrA (BURPS1710b_2286): 2-ketogluconate reductase [K00090; EC 1.1.1.79, 1.1.1.81, 1.1.1.215]
BURPS1710b_2926: glyoxylate reductase [K00090; EC 1.1.1.79, 1.1.1.81, 1.1.1.215]

[Compounds on the reference map, across all species]
Pyruvate; Acetyl-CoA; Acetate; Oxaloacetate; Succinate; Formate; Thiamin diphosphate; Phosphoenolpyruvate; Malonyl-CoA; Acetaldehyde; Fumarate; (S)-Malate; (S)-Lactate; Acetyl phosphate; (R)-Lactate; Acetoacetyl-CoA; (S)-Lactaldehyde; Ethanol; Methylglyoxal; (R)-Lactaldehyde; (R)-2-Hydroxybutane-1,2,4-tricarboxylate; (R)-2-Ethylmalate; alpha-Isopropylmalate; Acetylenedicarboxylate; (R)-S-Lactoylglutathione; 2-Hydroxyethylenedicarboxylate; 2-(alpha-Hydroxyethyl)thiamine diphosphate; Acetyl adenylate; 2-Propylmalate; Enzyme N6-(lipoyl)lysine; Enzyme N6-(dihydrolipoyl)lysine; [Dihydrolipoyllysine-residue acetyltransferase] S-acetyldihydrolipoyllysine

The pathway described above: Pyruvate metabolism - Burkholderia pseudomallei 1710b
KEGG pathway bpm00620
Class: Metabolism > Carbohydrate metabolism

[Modules complete in this genome]
Phosphate acetyltransferase-acetate kinase pathway, acetyl-CoA => acetate (M00579)
CAM (Crassulacean acid metabolism), dark (M00168)
Pyruvate oxidation, pyruvate => acetyl-CoA (M00307)

[Related pathways]
Glycolysis / Gluconeogenesis; Citrate cycle (TCA cycle); Fatty acid biosynthesis; Alanine, aspartate and glutamate metabolism; Glycine, serine and threonine metabolism; Valine, leucine and isoleucine biosynthesis; Lysine biosynthesis; Glyoxylate and dicarboxylate metabolism; Propanoate metabolism; Butanoate metabolism; Nicotinate and nicotinamide metabolism
